Relationship between inflammation, COX-2 and EGFR
Organism: Danio rerio. WikiPathways WP4483.
This pathway was inferred from Homo sapiens pathway WP4483.gpml (WP4483_r134778) with a 96.0% conversion rate.
Classified as: arachidonic acid metabolic pathway

Arachidonic acid metabolic pathway can be activated by inflammation (stimulus). Arachidonic acid is released from membrane phospholipids by a phospholipase A2 (PLA-2) enzyme and converted to bioactive PGE-2 by COX-2. PGE2 induces transactivation of the EGFR by triggering Src and PGE2, an important regulator of CYP19A1 gene expression, stimulates CYP19A1 activity to increase localized estrogen 17-beta-estradiol (E2). The E2 binds to the classical ER to promote its dimerization and translocation to the nucleus where it modulates the expression of estrogen target genes (COX-2). The interaction of E2 with ER-alpha also activates signaling cascades that promote cell proliferation, such as the activation of c-Src tyrosine kinase (Src). Src activation stimulates a matrix metalloproteinase cascade that culminates in liberating the EGF. The free EGF ligand binds to EGFR family receptors that activate ERK signaling cascade. Cytosolic phospholipase A2 (cPLA) is a substrate for ERK and phosphorylation of cPLA (cPLAp), promoting its association with intracellular membranes such as those of the endoplasmic reticulum and mitochondria releasing lysophospholipids and arachidonic acid from these membranes. COX-2 catalyzes the conversion of arachidonic acid into PGE-2. 

These key molecules and pathways that connect chronic inflammation with inflammation-associated oncogenic transformation could be targeted by drugs or natural products for novel preventive and therapeutic strategies for malignant mesothelioma.

Steps of the pathway (the order is not curated; it follows the arrows of the diagram):
1. ptger3:ptger2b:ptger1a:ptger4b complex -> src
2. src -> mmp13a (mmp13a.1)
3. mmp13a (mmp13a.1) -> EGF
4. LO018309.1 (LOC571431) -> kras:nras:hrasb complex
5. kras:nras:hrasb complex -> pik3cb:pik3cd:pik3cg:pik3ca complex
6. kras:nras:hrasb complex -> braf
7. pik3cb:pik3cd:pik3cg:pik3ca complex -> LO018430.2:akt2l:akt3a complex
8. LO018430.2:akt2l:akt3a complex -> ptgs2a
9. braf -> mapk3:mapk1 complex
10. mapk3:mapk1 complex -> ptgs2a
11. Arachidonic acid -> ptgesl (ptges2) (promoted by ptgs2a)
12. pla1a -> mitochondria (promoted by mapk3:mapk1 complex)
13. mitochondria -> Arachidonic acid (promoted by ptgs2a)
14. Arachidonic acid -> ptgesl (ptges2)
15. nucleus -> cyp19a1a
16. cyp19a1a -> E2
17. E2 -> esr1:E2 complex
18. esr1:E2 complex -> src
19. esr1:E2 complex -> esr1:E2 complex

Gene products (25): esr1, kras, nras, hrasb, pik3cb, pik3cd, pik3cg, LO018430.2, akt2l, akt3a, mapk3, mapk1, cyp19a1a, ptges2, braf, pik3ca, ptgs2a, LOC571431, mmp13a.1, src, pla1a, ptger3, ptger2b, ptger1a, ptger4b

Small molecules: Arachidonic acid, E2

Diagram labels: Stimulus; PLA-2; DNA; Nucleus
References:
- Nuvoli B et al. (2013) Cyclooxygenase-2, epidermal growth factor receptor, and aromatase signaling in inflammation and mesothelioma. Mol Cancer Ther. PMID 23729401